Organism: Humulus lupulus
Source: PlantRegMap
Method: promoter scan with the factor's binding motif, no further support

Genes with the motif in their promoter (503):
HL.SW.v1.0.G000197, HL.SW.v1.0.G000243, HL.SW.v1.0.G000256, HL.SW.v1.0.G000257, HL.SW.v1.0.G000300, HL.SW.v1.0.G000454, HL.SW.v1.0.G000539, HL.SW.v1.0.G000878, HL.SW.v1.0.G000958, HL.SW.v1.0.G000972, HL.SW.v1.0.G001076, HL.SW.v1.0.G001104, HL.SW.v1.0.G001165, HL.SW.v1.0.G001175, HL.SW.v1.0.G001229, HL.SW.v1.0.G001263, HL.SW.v1.0.G001396, HL.SW.v1.0.G001456, HL.SW.v1.0.G001579, HL.SW.v1.0.G001631, HL.SW.v1.0.G001769, HL.SW.v1.0.G001787, HL.SW.v1.0.G001817, HL.SW.v1.0.G002593, HL.SW.v1.0.G002792,
HL.SW.v1.0.G002840, HL.SW.v1.0.G002856, HL.SW.v1.0.G002886, HL.SW.v1.0.G003091, HL.SW.v1.0.G003174, HL.SW.v1.0.G003177, HL.SW.v1.0.G003425, HL.SW.v1.0.G003449, HL.SW.v1.0.G003472, HL.SW.v1.0.G003486, HL.SW.v1.0.G003497, HL.SW.v1.0.G003641, HL.SW.v1.0.G003727, HL.SW.v1.0.G003728, HL.SW.v1.0.G003730, HL.SW.v1.0.G003911, HL.SW.v1.0.G004000, HL.SW.v1.0.G004030, HL.SW.v1.0.G004096, HL.SW.v1.0.G004101, HL.SW.v1.0.G004108, HL.SW.v1.0.G004113, HL.SW.v1.0.G004147, HL.SW.v1.0.G004150, HL.SW.v1.0.G004206,
HL.SW.v1.0.G004239, HL.SW.v1.0.G004278, HL.SW.v1.0.G004305, HL.SW.v1.0.G004364, HL.SW.v1.0.G004413, HL.SW.v1.0.G004449, HL.SW.v1.0.G004601, HL.SW.v1.0.G004708, HL.SW.v1.0.G004739, HL.SW.v1.0.G004750, HL.SW.v1.0.G004761, HL.SW.v1.0.G004763, HL.SW.v1.0.G004800, HL.SW.v1.0.G004809, HL.SW.v1.0.G004829, HL.SW.v1.0.G004910, HL.SW.v1.0.G005235, HL.SW.v1.0.G005242, HL.SW.v1.0.G005255, HL.SW.v1.0.G005476, HL.SW.v1.0.G005532, HL.SW.v1.0.G005533, HL.SW.v1.0.G005661, HL.SW.v1.0.G005824, HL.SW.v1.0.G005838,
HL.SW.v1.0.G005933, HL.SW.v1.0.G006238, HL.SW.v1.0.G006296, HL.SW.v1.0.G006323, HL.SW.v1.0.G006386, HL.SW.v1.0.G006437, HL.SW.v1.0.G006647, HL.SW.v1.0.G006768, HL.SW.v1.0.G006993, HL.SW.v1.0.G007123, HL.SW.v1.0.G007135, HL.SW.v1.0.G007286, HL.SW.v1.0.G007288, HL.SW.v1.0.G007502, HL.SW.v1.0.G007552, HL.SW.v1.0.G007554, HL.SW.v1.0.G007607, HL.SW.v1.0.G008117, HL.SW.v1.0.G008132, HL.SW.v1.0.G008186, HL.SW.v1.0.G008298, HL.SW.v1.0.G008395, HL.SW.v1.0.G008484, HL.SW.v1.0.G008514, HL.SW.v1.0.G008706,
HL.SW.v1.0.G008973, HL.SW.v1.0.G009270, HL.SW.v1.0.G009313, HL.SW.v1.0.G009381, HL.SW.v1.0.G009464, HL.SW.v1.0.G009519, HL.SW.v1.0.G009545, HL.SW.v1.0.G009588, HL.SW.v1.0.G009589, HL.SW.v1.0.G009649, HL.SW.v1.0.G009786, HL.SW.v1.0.G009824, HL.SW.v1.0.G009865, HL.SW.v1.0.G009894, HL.SW.v1.0.G009936, HL.SW.v1.0.G010025, HL.SW.v1.0.G010116, HL.SW.v1.0.G010155, HL.SW.v1.0.G010156, HL.SW.v1.0.G010265, HL.SW.v1.0.G010285, HL.SW.v1.0.G010679, HL.SW.v1.0.G010754, HL.SW.v1.0.G010756, HL.SW.v1.0.G010992,
HL.SW.v1.0.G011038, HL.SW.v1.0.G011042, HL.SW.v1.0.G011210, HL.SW.v1.0.G011380, HL.SW.v1.0.G011459, HL.SW.v1.0.G011500, HL.SW.v1.0.G011628, HL.SW.v1.0.G011711, HL.SW.v1.0.G011716, HL.SW.v1.0.G011745, HL.SW.v1.0.G011869, HL.SW.v1.0.G011870, HL.SW.v1.0.G011915, HL.SW.v1.0.G011953, HL.SW.v1.0.G012293, HL.SW.v1.0.G012362, HL.SW.v1.0.G012411, HL.SW.v1.0.G012451, HL.SW.v1.0.G012537, HL.SW.v1.0.G012581, HL.SW.v1.0.G012753, HL.SW.v1.0.G012796, HL.SW.v1.0.G012871, HL.SW.v1.0.G013057, HL.SW.v1.0.G013097,
HL.SW.v1.0.G013214, HL.SW.v1.0.G013232, HL.SW.v1.0.G013279, HL.SW.v1.0.G013517, HL.SW.v1.0.G013575, HL.SW.v1.0.G013669, HL.SW.v1.0.G013838, HL.SW.v1.0.G013865, HL.SW.v1.0.G013874, HL.SW.v1.0.G013948, HL.SW.v1.0.G014006, HL.SW.v1.0.G014056, HL.SW.v1.0.G014057, HL.SW.v1.0.G014102, HL.SW.v1.0.G014104, HL.SW.v1.0.G014163, HL.SW.v1.0.G014295, HL.SW.v1.0.G014385, HL.SW.v1.0.G014469, HL.SW.v1.0.G014546, HL.SW.v1.0.G014636, HL.SW.v1.0.G015094, HL.SW.v1.0.G015157, HL.SW.v1.0.G015363, HL.SW.v1.0.G015565,
HL.SW.v1.0.G015573, HL.SW.v1.0.G015579, HL.SW.v1.0.G015687, HL.SW.v1.0.G015709, HL.SW.v1.0.G015749, HL.SW.v1.0.G015925, HL.SW.v1.0.G015981, HL.SW.v1.0.G015987, HL.SW.v1.0.G016064, HL.SW.v1.0.G016103, HL.SW.v1.0.G016387, HL.SW.v1.0.G016454, HL.SW.v1.0.G016870, HL.SW.v1.0.G016880, HL.SW.v1.0.G016952, HL.SW.v1.0.G016993, HL.SW.v1.0.G017277, HL.SW.v1.0.G017462, HL.SW.v1.0.G017577, HL.SW.v1.0.G017665, HL.SW.v1.0.G017819, HL.SW.v1.0.G017991, HL.SW.v1.0.G018205, HL.SW.v1.0.G018277, HL.SW.v1.0.G018365,
HL.SW.v1.0.G018607, HL.SW.v1.0.G018623, HL.SW.v1.0.G018784, HL.SW.v1.0.G019011, HL.SW.v1.0.G019071, HL.SW.v1.0.G019107, HL.SW.v1.0.G019162, HL.SW.v1.0.G019279, HL.SW.v1.0.G019638, HL.SW.v1.0.G019659, HL.SW.v1.0.G019772, HL.SW.v1.0.G019785, HL.SW.v1.0.G019838, HL.SW.v1.0.G019852, HL.SW.v1.0.G020003, HL.SW.v1.0.G020066, HL.SW.v1.0.G020104, HL.SW.v1.0.G020143, HL.SW.v1.0.G020168, HL.SW.v1.0.G020319, HL.SW.v1.0.G020335, HL.SW.v1.0.G020374, HL.SW.v1.0.G020568, HL.SW.v1.0.G020668, HL.SW.v1.0.G020771,
HL.SW.v1.0.G021140, HL.SW.v1.0.G021141, HL.SW.v1.0.G021172, HL.SW.v1.0.G021297, HL.SW.v1.0.G021605, HL.SW.v1.0.G021849, HL.SW.v1.0.G021852, HL.SW.v1.0.G022244, HL.SW.v1.0.G022279, HL.SW.v1.0.G022378, HL.SW.v1.0.G022479, HL.SW.v1.0.G022544, HL.SW.v1.0.G022652, HL.SW.v1.0.G022899, HL.SW.v1.0.G022946, HL.SW.v1.0.G022977, HL.SW.v1.0.G023010, HL.SW.v1.0.G023239, HL.SW.v1.0.G023256, HL.SW.v1.0.G023350, HL.SW.v1.0.G023421, HL.SW.v1.0.G023435, HL.SW.v1.0.G023446, HL.SW.v1.0.G023652, HL.SW.v1.0.G023790,
HL.SW.v1.0.G023861, HL.SW.v1.0.G023939, HL.SW.v1.0.G024003, HL.SW.v1.0.G024024, HL.SW.v1.0.G024165, HL.SW.v1.0.G024188, HL.SW.v1.0.G024198, HL.SW.v1.0.G024207, HL.SW.v1.0.G024220, HL.SW.v1.0.G024229, HL.SW.v1.0.G024278, HL.SW.v1.0.G024293, HL.SW.v1.0.G024432, HL.SW.v1.0.G024459, HL.SW.v1.0.G024574, HL.SW.v1.0.G024693, HL.SW.v1.0.G024756, HL.SW.v1.0.G024823, HL.SW.v1.0.G024991, HL.SW.v1.0.G025167, HL.SW.v1.0.G025209, HL.SW.v1.0.G025244, HL.SW.v1.0.G025463, HL.SW.v1.0.G025493, HL.SW.v1.0.G025796,
HL.SW.v1.0.G025954, HL.SW.v1.0.G025962, HL.SW.v1.0.G025978, HL.SW.v1.0.G025996, HL.SW.v1.0.G026281, HL.SW.v1.0.G026417, HL.SW.v1.0.G026494, HL.SW.v1.0.G026590, HL.SW.v1.0.G026687, HL.SW.v1.0.G026840, HL.SW.v1.0.G026877, HL.SW.v1.0.G026880, HL.SW.v1.0.G027203, HL.SW.v1.0.G027209, HL.SW.v1.0.G027443, HL.SW.v1.0.G027492, HL.SW.v1.0.G027545, HL.SW.v1.0.G027566, HL.SW.v1.0.G027801, HL.SW.v1.0.G027831, HL.SW.v1.0.G027846, HL.SW.v1.0.G027905, HL.SW.v1.0.G027925, HL.SW.v1.0.G028015, HL.SW.v1.0.G028277,
HL.SW.v1.0.G028367, HL.SW.v1.0.G028378, HL.SW.v1.0.G028468, HL.SW.v1.0.G028492, HL.SW.v1.0.G028668, HL.SW.v1.0.G028971, HL.SW.v1.0.G028972, HL.SW.v1.0.G028973, HL.SW.v1.0.G029114, HL.SW.v1.0.G029146, HL.SW.v1.0.G029237, HL.SW.v1.0.G029326, HL.SW.v1.0.G029414, HL.SW.v1.0.G029562, HL.SW.v1.0.G029690, HL.SW.v1.0.G029738, HL.SW.v1.0.G029988, HL.SW.v1.0.G030361, HL.SW.v1.0.G030421, HL.SW.v1.0.G030526, HL.SW.v1.0.G030675, HL.SW.v1.0.G030694, HL.SW.v1.0.G030702, HL.SW.v1.0.G030713, HL.SW.v1.0.G030940,
HL.SW.v1.0.G030989, HL.SW.v1.0.G031120, HL.SW.v1.0.G031314, HL.SW.v1.0.G031394, HL.SW.v1.0.G031493, HL.SW.v1.0.G031564, HL.SW.v1.0.G031702, HL.SW.v1.0.G031803, HL.SW.v1.0.G032060, HL.SW.v1.0.G032192, HL.SW.v1.0.G032358, HL.SW.v1.0.G032379, HL.SW.v1.0.G032448, HL.SW.v1.0.G032488, HL.SW.v1.0.G032525, HL.SW.v1.0.G032626, HL.SW.v1.0.G032635, HL.SW.v1.0.G032687, HL.SW.v1.0.G032688, HL.SW.v1.0.G032896, HL.SW.v1.0.G032949, HL.SW.v1.0.G033212, HL.SW.v1.0.G033278, HL.SW.v1.0.G033284, HL.SW.v1.0.G033492,
HL.SW.v1.0.G033808, HL.SW.v1.0.G033814, HL.SW.v1.0.G033916, HL.SW.v1.0.G033947, HL.SW.v1.0.G034014, HL.SW.v1.0.G034209, HL.SW.v1.0.G034368, HL.SW.v1.0.G034495, HL.SW.v1.0.G034503, HL.SW.v1.0.G034531, HL.SW.v1.0.G034599, HL.SW.v1.0.G034636, HL.SW.v1.0.G034735, HL.SW.v1.0.G034748, HL.SW.v1.0.G034761, HL.SW.v1.0.G034796, HL.SW.v1.0.G034828, HL.SW.v1.0.G034843, HL.SW.v1.0.G034882, HL.SW.v1.0.G034903, HL.SW.v1.0.G034945, HL.SW.v1.0.G035018, HL.SW.v1.0.G035019, HL.SW.v1.0.G035111, HL.SW.v1.0.G035176,
HL.SW.v1.0.G035268, HL.SW.v1.0.G035284, HL.SW.v1.0.G035295, HL.SW.v1.0.G035381, HL.SW.v1.0.G035492, HL.SW.v1.0.G035536, HL.SW.v1.0.G035596, HL.SW.v1.0.G035734, HL.SW.v1.0.G035765, HL.SW.v1.0.G035812, HL.SW.v1.0.G035817, HL.SW.v1.0.G035963, HL.SW.v1.0.G035980, HL.SW.v1.0.G036058, HL.SW.v1.0.G036186, HL.SW.v1.0.G036237, HL.SW.v1.0.G036289, HL.SW.v1.0.G036323, HL.SW.v1.0.G036435, HL.SW.v1.0.G036474, HL.SW.v1.0.G036483, HL.SW.v1.0.G036588, HL.SW.v1.0.G036589, HL.SW.v1.0.G036710, HL.SW.v1.0.G036752,
HL.SW.v1.0.G036910, HL.SW.v1.0.G036925, HL.SW.v1.0.G036971, HL.SW.v1.0.G036977, HL.SW.v1.0.G037140, HL.SW.v1.0.G037206, HL.SW.v1.0.G037260, HL.SW.v1.0.G037296, HL.SW.v1.0.G037394, HL.SW.v1.0.G037551, HL.SW.v1.0.G037627, HL.SW.v1.0.G037920, HL.SW.v1.0.G037949, HL.SW.v1.0.G038008, HL.SW.v1.0.G038344, HL.SW.v1.0.G038417, HL.SW.v1.0.G038461, HL.SW.v1.0.G038618, HL.SW.v1.0.G038620, HL.SW.v1.0.G038755, HL.SW.v1.0.G038788, HL.SW.v1.0.G038869, HL.SW.v1.0.G038946, HL.SW.v1.0.G039085, HL.SW.v1.0.G039148,
HL.SW.v1.0.G039167, HL.SW.v1.0.G039239, HL.SW.v1.0.G039482, HL.SW.v1.0.G039496, HL.SW.v1.0.G039517, HL.SW.v1.0.G039821, HL.SW.v1.0.G039874, HL.SW.v1.0.G040168, HL.SW.v1.0.G040244, HL.SW.v1.0.G040262, HL.SW.v1.0.G040504, HL.SW.v1.0.G040558, HL.SW.v1.0.G040614, HL.SW.v1.0.G040837, HL.SW.v1.0.G040905, HL.SW.v1.0.G041003, HL.SW.v1.0.G041012, HL.SW.v1.0.G041117, HL.SW.v1.0.G041135, HL.SW.v1.0.G041168, HL.SW.v1.0.G041297, HL.SW.v1.0.G041353, HL.SW.v1.0.G041404, HL.SW.v1.0.G041616, HL.SW.v1.0.G041646,
HL.SW.v1.0.G041663, HL.SW.v1.0.G041782, HL.SW.v1.0.G041821, HL.SW.v1.0.G042000, HL.SW.v1.0.G042159, HL.SW.v1.0.G042162, HL.SW.v1.0.G042293, HL.SW.v1.0.G042431, HL.SW.v1.0.G042454, HL.SW.v1.0.G042576, HL.SW.v1.0.G042578, HL.SW.v1.0.G042673, HL.SW.v1.0.G042722, HL.SW.v1.0.G042767, HL.SW.v1.0.G043089, HL.SW.v1.0.G043182, HL.SW.v1.0.G043218, HL.SW.v1.0.G043307, HL.SW.v1.0.G043401, HL.SW.v1.0.G043588, HL.SW.v1.0.G043746, HL.SW.v1.0.G043775, HL.SW.v1.0.G044000, HL.SW.v1.0.G044033, HL.SW.v1.0.G044097,
HL.SW.v1.0.G044265, HL.SW.v1.0.G044323, HL.SW.v1.0.G044329, HL.SW.v1.0.G044357, HL.SW.v1.0.G044520, HL.SW.v1.0.G044625, HL.SW.v1.0.G044686, HL.SW.v1.0.G044753, HL.SW.v1.0.G044771, HL.SW.v1.0.G044887, HL.SW.v1.0.G045006, HL.SW.v1.0.G045034, HL.SW.v1.0.G045448, HL.SW.v1.0.G045449, HL.SW.v1.0.G045521, HL.SW.v1.0.G045542, HL.SW.v1.0.G045614, HL.SW.v1.0.G045627, HL.SW.v1.0.G045731, HL.SW.v1.0.G045800, HL.SW.v1.0.G045974, HL.SW.v1.0.G046280, HL.SW.v1.0.G046342, HL.SW.v1.0.G046361, HL.SW.v1.0.G046412,
HL.SW.v1.0.G046433, HL.SW.v1.0.G046490, HL.SW.v1.0.G046645

Regulon: HL.SW.v1.0.G012590 targets
